# Mycolic acid biosynthesis - Thiomicrolovo zhangzhouensis
KEGG pathway tzh00074
Organism: Thiomicrolovo zhangzhouensis (Prokaryotes > Bacteria > Campylobacterota > Thiomicrolovo)
Projected from a reference pathway through KEGG orthologs, so not all of it need apply to this organism.
Only part of this genome's gene assignments is listed here.
Class: Metabolism > Lipid metabolism

Reactions
Apo-[acyl-carrier protein] => Acyl-carrier protein. CoA + Apo-[acyl-carrier protein] <=> Adenosine 3',5'-bisphosphate + Acyl-carrier protein (R01625, EC 2.7.8.7). Catalysed by holo-[acyl-carrier protein] synthase: acpS (WCX18_03730).
